7-cyano-7-deazaguanine biosynthesis in Pseudomonas meliae

Class: Purine metabolism. Proteins placed by automatic annotation (unreviewed entries).

Member: 6-carboxytetrahydropterin synthase (EC 4.1.2.50). Genes: ALO64_02515 (A0A0P9W7T3)
  7,8-dihydroneopterin 3'-triphosphate + H2O = 6-carboxy-5,6,7,8-tetrahydropterin + triphosphate + acetaldehyde + 2 H(+) [RHEA:27966]
Member: 7-carboxy-7-deazaguanine synthase (EC 4.3.99.3). Genes: queE (ALO64_01734, A0A0P9YXT5)
  6-carboxy-5,6,7,8-tetrahydropterin + H(+) = 7-carboxy-7-carbaguanine + NH4(+) [RHEA:27974]
Member: 7-cyano-7-deazaguanine synthase (EC 6.3.4.20). Genes: queC (ALO64_01735, A0A0N8S241)
  7-carboxy-7-carbaguanine + NH4(+) + 2 ATP = 7-cyano-7-carbaguanine + 2 AMP + 2 diphosphate + 2 H(+) [RHEA:27982]
